Bacterial secretion system - Marinomonas mediterranea
KEGG pathway mme03070
Organism: Marinomonas mediterranea (Prokaryotes > Bacteria > other Gammaproteobacteria > Marinomonas)
Genes are placed on KEGG's reference pathway by orthology. The organism may not use every step.
Only part of this genome's gene assignments is listed here.
Class: Environmental Information Processing > Membrane transport

Gram-negative bacteria secrete a wide range of proteins whose functions include biogenesis of organelles, such as pilli and flagella, nutrient acquisition, virulence, and efflux of drugs and other toxins. Six distinct secretion systems have been shown to mediate protein export through the inner and outer membranes of Gram-negative bacteria. These pathways are highly conserved throughout the Gram-negative bacterial species. In Gram-positive bacteria, secreted proteins are commonly translocated across the single membrane by the Sec pathway or the two-arginine (Tat) pathway.

Genes
- Marme_2515: Protein translocase subunit secA [K03070; EC 7.4.2.8]
- Marme_3549: Protein-export protein secB [K03071]
- Marme_0225: preprotein translocase, SecE subunit [K03073]
- Marme_0976: preprotein translocase, SecG subunit [K03075]
- Marme_0258: preprotein translocase, SecY subunit [K03076]
- Marme_0685: signal recognition particle protein [K03106; EC 3.6.5.4]
- Marme_4025: signal recognition particle-docking protein FtsY [K03110]
- Marme_1552: preprotein translocase, YajC subunit [K03210]
- Marme_4226: Membrane protein oxaA [K03217]
- Marme_1442: type I secretion outer membrane protein, TolC family [K12340]
